Pathway: Alanine, aspartate and glutamate metabolism - Sneathiella marina
KEGG pathway snea00250
Organism: Sneathiella marina (Prokaryotes > Bacteria > Alphaproteobacteria > Sneathiella)
Genes are placed on KEGG's reference pathway by orthology. The organism may not use every step.
Class: Metabolism > Amino acid metabolism

GABA (gamma-Aminobutyrate) shunt (module M00027, complete in this genome):
Step 1: L-Glutamate => 4-Aminobutanoate. L-Glutamate <=> 4-Aminobutanoate + CO2 (R00261, EC 4.1.1.15). Catalysed by glutamate decarboxylase: NBZ79_02655.
Step 2: 4-Aminobutanoate <=> Succinate semialdehyde. 4-Aminobutanoate + 2-Oxoglutarate <=> Succinate semialdehyde + L-Glutamate (R01648, EC 2.6.1.19). Catalysed by 4-aminobutyrate aminotransferase: NBZ79_01225, NBZ79_17760. Alternatively: 4-Aminobutanoate + Pyruvate <=> Succinate semialdehyde + L-Alanine (R10178, EC 2.6.1.96). Catalysed by 4-aminobutyrate---pyruvate transaminase: NBZ79_07080.
Step 3: Succinate semialdehyde => Succinate. Succinate semialdehyde + NAD+ + H2O <=> Succinate + NADH + H+ (R00713, EC 1.2.1.16). Catalysed by succinate-semialdehyde dehydrogenase / glutarate-semialdehyde dehydrogenase: NBZ79_09645, NBZ79_16750, NBZ79_17765. Alternatively: Succinate semialdehyde + NADP+ + H2O <=> Succinate + NADPH + H+ (R00714, EC 1.2.1.16, 1.2.1.79). Catalysed by succinate-semialdehyde dehydrogenase / glutarate-semialdehyde dehydrogenase: NBZ79_09645, NBZ79_16750, NBZ79_17765.

Further reactions:
  L-Glutamate <=> Ammonia + 2-Oxoglutarate. L-Glutamate + NAD+ + H2O <=> 2-Oxoglutarate + Ammonia + NADH + H+ (R00243, EC 1.4.1.2). Catalysed by glutamate dehydrogenase: NBZ79_19225.
  L-Glutamate <=> Ammonia + 2-Oxoglutarate. L-Glutamate + NADP+ + H2O <=> 2-Oxoglutarate + Ammonia + NADPH + H+ (R00248, EC 1.4.1.13). Catalysed by glutamate synthase (NADPH) large chain: gltB (NBZ79_00975); glutamate synthase (NADPH) small chain: NBZ79_00970.
  L-Glutamine + 2-Oxoglutarate => L-Glutamate. 2 L-Glutamate + NADP+ <=> L-Glutamine + 2-Oxoglutarate + NADPH + H+ (R00114, EC 1.4.1.13). Catalysed by glutamate synthase (NADPH) large chain: gltB; glutamate synthase (NADPH) small chain: NBZ79_00970.
  L-Glutamate => L-Glutamine. ATP + L-Glutamate + Ammonia <=> ADP + Orthophosphate + L-Glutamine (R00253, EC 6.3.1.2). Catalysed by glutamine synthetase: NBZ79_08430, glnA (NBZ79_10735).
  L-Glutamine => Ammonia + L-Glutamate. L-Glutamine + H2O <=> L-Glutamate + Ammonia (R00256, EC 3.5.1.2, 6.3.5.5). Catalysed by carbamoyl-phosphate synthase large subunit: carB (NBZ79_05365); carbamoyl-phosphate synthase small subunit: carA (NBZ79_05370); phosphoribosylformylglycinamidine synthase subunit PurQ / glutaminase: purQ (NBZ79_09895).
  L-Glutamine => Carbamoyl phosphate. 2 ATP + L-Glutamine + HCO3- + H2O <=> 2 ADP + Orthophosphate + L-Glutamate + Carbamoyl phosphate (R00575, EC 6.3.5.5). Catalysed by carbamoyl-phosphate synthase large subunit: carB; carbamoyl-phosphate synthase small subunit: carA.
  L-Glutamine => D-Glucosamine 6-phosphate. L-Glutamine + D-Fructose 6-phosphate <=> L-Glutamate + D-Glucosamine 6-phosphate (R00768, EC 2.6.1.16). Catalysed by glutamine---fructose-6-phosphate transaminase (isomerizing): glmS (NBZ79_09625).
  L-Glutamine => 5-Phosphoribosylamine. 5-Phosphoribosylamine + Diphosphate + L-Glutamate <=> L-Glutamine + 5-Phospho-alpha-D-ribose 1-diphosphate + H2O (R01072, EC 2.4.2.14). Catalysed by amidophosphoribosyltransferase: purF (NBZ79_12530).
  (S)-1-Pyrroline-5-carboxylate <=> L-Glutamate. (S)-1-Pyrroline-5-carboxylate + NAD+ + 2 H2O <=> L-Glutamate + NADH + H+ (R00707, EC 1.2.1.88). Catalysed by RHH-type transcriptional regulator, proline utilization regulon repressor / proline dehydrogenase / delta 1-pyrroline-5-carboxylate dehydrogenase: putA (NBZ79_16975).
  (S)-1-Pyrroline-5-carboxylate <=> L-Glutamate. (S)-1-Pyrroline-5-carboxylate + NADP+ + 2 H2O <=> L-Glutamate + NADPH + H+ (R00708, EC 1.2.1.88). Catalysed by RHH-type transcriptional regulator, proline utilization regulon repressor / proline dehydrogenase / delta 1-pyrroline-5-carboxylate dehydrogenase: putA.
  Pyruvate => L-Alanine. L-Alanine + NAD+ + H2O <=> Pyruvate + Ammonia + NADH + H+ (R00396, EC 1.4.1.1). Catalysed by alanine dehydrogenase: ald (NBZ79_10880), NBZ79_18660.
  L-Alanine => Pyruvate. L-Alanine + Glyoxylate <=> Pyruvate + Glycine (R00369, EC 2.6.1.44). Catalysed by alanine-glyoxylate transaminase / serine-glyoxylate transaminase / serine-pyruvate transaminase: NBZ79_02450.
  L-Aspartate <=> Oxaloacetate. L-Aspartate + 2-Oxoglutarate <=> Oxaloacetate + L-Glutamate (R00355, EC 2.6.1.1). Catalysed by aspartate aminotransferase: NBZ79_05270.
  L-Aspartate => Oxaloacetate. L-Aspartate + H2O + Oxygen <=> Oxaloacetate + Ammonia + Hydrogen peroxide (R00357, EC 1.4.3.16). Catalysed by L-aspartate oxidase: NBZ79_02925.
  L-Aspartate => N6-(1,2-Dicarboxyethyl)-AMP. GTP + IMP + L-Aspartate <=> GDP + Orthophosphate + N6-(1,2-Dicarboxyethyl)-AMP (R01135, EC 6.3.4.4). Catalysed by adenylosuccinate synthase: NBZ79_06960.
  N6-(1,2-Dicarboxyethyl)-AMP => Fumarate. N6-(1,2-Dicarboxyethyl)-AMP <=> Fumarate + AMP (R01083, EC 4.3.2.2). Catalysed by adenylosuccinate lyase: purB (NBZ79_09915).
  L-Aspartate => N-Carbamoyl-L-aspartate. Carbamoyl phosphate + L-Aspartate <=> Orthophosphate + N-Carbamoyl-L-aspartate (R01397, EC 2.1.3.2). Catalysed by aspartate carbamoyltransferase catalytic subunit: NBZ79_13225.
  L-Aspartate => N-(L-Arginino)succinate. ATP + L-Citrulline + L-Aspartate <=> AMP + Diphosphate + N-(L-Arginino)succinate (R01954, EC 6.3.4.5). Catalysed by argininosuccinate synthase: NBZ79_16815.
  N-(L-Arginino)succinate => Fumarate. N-(L-Arginino)succinate <=> Fumarate + L-Arginine (R01086, EC 4.3.2.1). Catalysed by argininosuccinate lyase: argH (NBZ79_18375).

Compounds on the reference map, across all species:
Ammonia; Pyruvate; L-Glutamate; 2-Oxoglutarate; Oxaloacetate; L-Alanine; Succinate; L-Aspartate; L-Glutamine; Fumarate; L-Asparagine; Citrate; Carbamoyl phosphate; Succinate semialdehyde; 4-Aminobutanoate; D-Glucosamine 6-phosphate; D-Aspartate; N-Carbamoyl-L-aspartate; 2-Oxoglutaramate; N-Acetyl-L-aspartate; 2-Oxosuccinamate; 5-Phosphoribosylamine; N-(L-Arginino)succinate; N6-(1,2-Dicarboxyethyl)-AMP; (S)-1-Pyrroline-5-carboxylate; N-Acetylaspartylglutamate; beta-Citryl-L-glutamate; N-Acetylaspartylglutamylglutamate

Modules complete in this genome:
  GABA (gamma-Aminobutyrate) shunt (M00027)

Related pathways:
  Glycolysis / Gluconeogenesis; Citrate cycle (TCA cycle); Arginine biosynthesis; Purine metabolism; Pyrimidine metabolism; Glycine, serine and threonine metabolism; Monobactam biosynthesis; Lysine biosynthesis; Arginine and proline metabolism; Histidine metabolism; beta-Alanine metabolism; Cyanoamino acid metabolism; D-Amino acid metabolism; Glutathione metabolism; Amino sugar and nucleotide sugar metabolism; Pyruvate metabolism; Glyoxylate and dicarboxylate metabolism; Butanoate metabolism; C5-Branched dibasic acid metabolism; Nicotinate and nicotinamide metabolism; Pantothenate and CoA biosynthesis; Porphyrin metabolism; Nitrogen metabolism
